# Pyruvate metabolism - Candidatus Korarchaeum cryptofilum
KEGG pathway kcr00620
Organism: Candidatus Korarchaeum cryptofilum (Prokaryotes > Archaea > Thermoproteota > Korarchaeum)
Genes are placed on KEGG's reference pathway by orthology. The organism may not use every step.
Class: Metabolism > Carbohydrate metabolism

## Reactions
  Pyruvate <=> Acetyl-CoA. 2 Reduced ferredoxin + Acetyl-CoA + CO2 + 2 H+ <=> 2 Oxidized ferredoxin + Pyruvate + CoA (R01196, EC 1.2.7.1, 1.2.7.11). Catalysed by pyruvate ferredoxin oxidoreductase alpha subunit: Kcr_1228, Kcr_1292; pyruvate ferredoxin oxidoreductase beta subunit: Kcr_1293, Kcr_1229; pyruvate ferredoxin oxidoreductase delta subunit: Kcr_1227, Kcr_1291; pyruvate ferredoxin oxidoreductase gamma subunit: Kcr_1226, Kcr_1525; 2-oxoglutarate/2-oxoacid ferredoxin oxidoreductase subunit alpha: Kcr_1262; 2-oxoglutarate/2-oxoacid ferredoxin oxidoreductase subunit beta: Kcr_1263.
  Pyruvate <=> Phosphoenolpyruvate. ATP + Pyruvate + Orthophosphate <=> AMP + Phosphoenolpyruvate + Diphosphate (R00206, EC 2.7.9.1). Catalysed by pyruvate, orthophosphate dikinase: Kcr_0917.
  Pyruvate <=> Phosphoenolpyruvate. ATP + Pyruvate + H2O <=> AMP + Phosphoenolpyruvate + Orthophosphate (R00199, EC 2.7.9.2). Catalysed by pyruvate, water dikinase: Kcr_0060.
  Phosphoenolpyruvate => Pyruvate. ATP + Pyruvate <=> ADP + Phosphoenolpyruvate (R00200, EC 2.7.1.40). Catalysed by pyruvate kinase: Kcr_0150.
  Acetyl phosphate => Acetate. Acetyl phosphate + H2O <=> Acetate + Orthophosphate (R00317, EC 3.6.1.7). Catalysed by acylphosphatase: Kcr_0367.
  Acetate <=> Acetyl-CoA. ATP + Acetate + CoA <=> ADP + Acetyl-CoA + Orthophosphate (R00229, EC 6.2.1.13). Catalysed by acetate---CoA ligase (ADP-forming) subunit alpha: Kcr_0198, Kcr_0073, Kcr_1138; acetate---CoA ligase (ADP-forming) subunit beta: Kcr_0115.
  Acetyl-CoA => Acetoacetyl-CoA. 2 Acetyl-CoA <=> CoA + Acetoacetyl-CoA (R00238, EC 2.3.1.9). Catalysed by acetyl-CoA C-acetyltransferase: Kcr_1039, Kcr_1176.
  (S)-Malate <=> Pyruvate. (S)-Malate + NAD+ <=> Pyruvate + CO2 + NADH + H+ (R00214, EC 1.1.1.38). Catalysed by malate dehydrogenase (oxaloacetate-decarboxylating): Kcr_0950.
  Acetyl-CoA <=> Acetate. Acetyl-CoA + Propanoate <=> Acetate + Propanoyl-CoA (R00928, EC 2.8.3.1). Catalysed by propionate CoA-transferase: Kcr_0237.
  Acetyl-CoA => alpha-Isopropylmalate. alpha-Isopropylmalate + CoA <=> Acetyl-CoA + 3-Methyl-2-oxobutanoic acid + H2O (R01213, EC 2.3.3.13). Catalysed by 2-isopropylmalate synthase: Kcr_0193, Kcr_0588.
  Oxaloacetate <=> Phosphoenolpyruvate. ATP + Oxaloacetate <=> ADP + Phosphoenolpyruvate + CO2 (R00341, EC 4.1.1.49). Catalysed by phosphoenolpyruvate carboxykinase (ATP): Kcr_0317.
  Phosphoenolpyruvate => Pyruvate. Nucleoside triphosphate + Pyruvate <=> NDP + Phosphoenolpyruvate (R02320, EC 2.7.1.40). Catalysed by pyruvate kinase: Kcr_0150.
  (S)-Malate <=> Fumarate. (S)-Malate <=> Fumarate + H2O (R01082, EC 4.2.1.2). Catalysed by fumarate hydratase subunit alpha: Kcr_0093; fumarate hydratase subunit beta: Kcr_0094.
  (S)-Lactate <=> (R)-Lactate (R01450, EC 5.1.2.1). Catalysed by lactate racemase: Kcr_0555.
  (R)-S-Lactoylglutathione => (R)-Lactate. (R)-S-Lactoylglutathione + H2O <=> Glutathione + (R)-Lactate (R01736, EC 3.1.2.6). Catalysed by hydroxyacylglutathione hydrolase: Kcr_0511.

## Compounds on the reference map, across all species
Pyruvate; Acetyl-CoA; Acetate; Oxaloacetate; Succinate; Formate; Thiamin diphosphate; Phosphoenolpyruvate; Malonyl-CoA; Acetaldehyde; Fumarate; (S)-Malate; (S)-Lactate; Acetyl phosphate; (R)-Lactate; Acetoacetyl-CoA; (S)-Lactaldehyde; Ethanol; Methylglyoxal; (R)-Lactaldehyde; (R)-2-Hydroxybutane-1,2,4-tricarboxylate; (R)-2-Ethylmalate; alpha-Isopropylmalate; Acetylenedicarboxylate; (R)-S-Lactoylglutathione; 2-Hydroxyethylenedicarboxylate; 2-(alpha-Hydroxyethyl)thiamine diphosphate; Acetyl adenylate; 2-Propylmalate; Enzyme N6-(lipoyl)lysine; Enzyme N6-(dihydrolipoyl)lysine; [Dihydrolipoyllysine-residue acetyltransferase] S-acetyldihydrolipoyllysine

## Modules complete in this genome
  Pyruvate oxidation, pyruvate => acetyl-CoA (M00307)

## Related pathways
  Glycolysis / Gluconeogenesis; Citrate cycle (TCA cycle); Fatty acid biosynthesis; Alanine, aspartate and glutamate metabolism; Glycine, serine and threonine metabolism; Valine, leucine and isoleucine biosynthesis; Lysine biosynthesis; Glyoxylate and dicarboxylate metabolism; Propanoate metabolism; Butanoate metabolism; Nicotinate and nicotinamide metabolism
